EMBL GEMs Hydrocarboniphaga daqingensis CGMCC 1 7049: Fatty acid activation
Organism: Hydrocarboniphaga daqingensis CGMCC 1 7049
6 reactions and 7 genes.
The model file names no subsystems; reactions are grouped by the subsystem or pathway that their identifiers have in BiGG, VMH, KEGG or MetaCyc, so a group may be only a fragment of its pathway.

1. Fatty acid  CoA ligase  hexadecanoate, EC 6.2.1.3
   ATP + Coenzyme A + Hexadecanoate (n-C16:0) → AMP + Palmitoyl-CoA (n-C16:0CoA) + Diphosphate  (cytosol)
   Genes: WP_072892863.1 or WP_072897073.1 or WP_072897472.1 or WP_072898068.1 or WP_072898387.1 or WP_072898438.1 or WP_072899449.1

2. Fatty acid  CoA ligase  hexadecenoate
   ATP + Coenzyme A + Hexadecenoate (n-C16:1) → AMP + Hexadecenoyl-CoA (n-C16:1CoA) + Diphosphate  (cytosol)
   Genes: WP_072897073.1 or WP_072897472.1 or WP_072898068.1 or WP_072898387.1 or WP_072898438.1

3. Fatty acid  CoA ligase  octadecanoate, EC 6.2.1.3
   ATP + Coenzyme A + Octadecanoate (n-C18:0) → AMP + Diphosphate + Stearoyl-CoA (n-C18:0CoA)  (cytosol)
   Genes: WP_072897073.1

4. Fatty acid  CoA ligase  octadecenoate
   ATP + Coenzyme A + Octadecenoate (n-C18:1) → AMP + Octadecenoyl-CoA (n-C18:1CoA) + Diphosphate  (cytosol)
   Genes: WP_072897073.1 or WP_072897472.1 or WP_072898068.1 or WP_072898387.1 or WP_072898438.1

5. Fatty-acid--CoA ligase
   ATP + Coenzyme A + Arachidic acid → AMP + Diphosphate + Arachidyl coenzyme A  (cytosol)
   Genes: WP_072897073.1

6. Fatty-acid--CoA ligase (octanoate), EC 6.2.1.3
   ATP + Coenzyme A + Octanoate (n-C8:0) → AMP + Octanoyl-CoA (n-C8:0CoA) + Diphosphate  (cytosol)
   Genes: WP_072897073.1